DNA damage response > DNA damage sensing and signalling > DNA damage checkpoint activation > 9-1-1 DNA damage sensor complex > component HUS1
Solanum lycopersicum, MapMan bin assignment (PLAZA 5.0)

Identifier: 14.1.3.2.3
Parent bin: DNA damage response > DNA damage sensing and signalling > DNA damage checkpoint activation > 9-1-1 DNA damage sensor complex

Genes assigned to this bin (1):
- Solyc03g117530.1
